A KEGG organism pathway
Organism: Lipotes vexillifer (Yangtze River dolphin) (Eukaryotes > Animals > Mammals > Artiodactyla)
The steps and any description are KEGG's general ones. This genome's genes are matched to them by orthology.

## Reaction sequence 1
1. Tetrahydrofolate <=> 5,10-Methylenetetrahydrofolate. 5,10-Methylenetetrahydrofolate + Glycine + H2O <=> Tetrahydrofolate + L-Serine (R00945, EC 2.1.2.1). Catalysed by glycine hydroxymethyltransferase: SHMT2 (103072453), SHMT1 (103076407).
2. 5,10-Methylenetetrahydrofolate <=> 5,10-Methenyltetrahydrofolate. 5,10-Methylenetetrahydrofolate + NADP+ <=> 5,10-Methenyltetrahydrofolate + NADPH (R01220, EC 1.5.1.5). Catalysed by methylenetetrahydrofolate dehydrogenase (NADP+) / methenyltetrahydrofolate cyclohydrolase / formyltetrahydrofolate synthetase: MTHFD1 (103090767). Alternatively: 5,10-Methylenetetrahydrofolate + NAD+ <=> 5,10-Methenyltetrahydrofolate + NADH (R01218, EC 1.5.1.15). Catalysed by methylenetetrahydrofolate dehydrogenase(NAD+) / 5,10-methenyltetrahydrofolate cyclohydrolase: MTHFD2L (103070308), MTHFD2 (103080041).
3. 5,10-Methenyltetrahydrofolate <=> 10-Formyltetrahydrofolate. 5,10-Methenyltetrahydrofolate + H2O <=> 10-Formyltetrahydrofolate + H+ (R01655, EC 3.5.4.9). Catalysed by methylenetetrahydrofolate dehydrogenase (NADP+) / methenyltetrahydrofolate cyclohydrolase / formyltetrahydrofolate synthetase: MTHFD1; methylenetetrahydrofolate dehydrogenase(NAD+) / 5,10-methenyltetrahydrofolate cyclohydrolase: MTHFD2L, MTHFD2.
4. 10-Formyltetrahydrofolate <=> Tetrahydrofolate. Tetrahydrofolate + Formate + ATP <=> ADP + Orthophosphate + 10-Formyltetrahydrofolate (R00943, EC 6.3.4.3). Catalysed by methylenetetrahydrofolate dehydrogenase (NADP+) / methenyltetrahydrofolate cyclohydrolase / formyltetrahydrofolate synthetase: MTHFD1; monofunctional C1-tetrahydrofolate synthase, mitochondrial: MTHFD1L (103076725).

## Reaction sequence 2
1. L-Methionine => S-Adenosyl-L-methionine. Orthophosphate + Diphosphate + S-Adenosyl-L-methionine <=> ATP + L-Methionine + H2O (R00177, EC 2.5.1.6). Catalysed by S-adenosylmethionine synthetase: MAT2B (103082127), MAT1A (103088315), MAT2A (103089943).
2. S-Adenosyl-L-methionine => S-Adenosyl-L-homocysteine. S-Adenosyl-L-methionine + DNA cytosine <=> S-Adenosyl-L-homocysteine + 5-Methylcytosine in DNA (R04858, EC 2.1.1.37). Catalysed by DNA (cytosine-5)-methyltransferase 1: DNMT1 (103078681); DNA (cytosine-5)-methyltransferase 3: DNMT3A (103077720).
3. S-Adenosyl-L-homocysteine => L-Homocysteine. S-Adenosyl-L-homocysteine + H2O <=> Adenosine + L-Homocysteine (R00192, EC 3.13.2.1). Catalysed by adenosylhomocysteinase: AHCYL1 (103077044), AHCYL2 (103089234), AHCY (103090964).
4. L-Serine + L-Homocysteine => L-Cystathionine. L-Serine + L-Homocysteine <=> L-Cystathionine + H2O (R01290, EC 4.2.1.22). Catalysed by cystathionine beta-synthase: CBS (103083927).

## Reaction sequence 3
1. Choline => Betaine aldehyde. Choline + Acceptor <=> Betaine aldehyde + Reduced acceptor (R01025, EC 1.1.99.1). Catalysed by choline dehydrogenase: CHDH (103075217).
2. Betaine aldehyde => Betaine. Betaine aldehyde + NAD+ + H2O <=> Betaine + NADH + 2 H+ (R02565, EC 1.2.1.8). Catalysed by aldehyde dehydrogenase family 7 member A1: ALDH7A1 (103087111). Alternatively: Betaine aldehyde + NADP+ + H2O <=> Betaine + NADPH + 2 H+ (R02566, EC 1.2.1.8). Catalysed by aldehyde dehydrogenase family 7 member A1: ALDH7A1.

## Reaction sequence 4
1. Betaine => N,N-Dimethylglycine. Betaine + L-Homocysteine <=> N,N-Dimethylglycine + L-Methionine (R02821, EC 2.1.1.5). Catalysed by betaine-homocysteine S-methyltransferase: BHMT (103081575).
2. N,N-Dimethylglycine => Sarcosine. N,N-Dimethylglycine + Tetrahydrofolate + Electron-transferring flavoprotein <=> Sarcosine + 5,10-Methylenetetrahydrofolate + Reduced electron-transferring flavoprotein (R01565, EC 1.5.8.4). Catalysed by dimethylglycine dehydrogenase: DMGDH (103081304).
3. Sarcosine => Glycine. Sarcosine + Tetrahydrofolate + Electron-transferring flavoprotein <=> Glycine + 5,10-Methylenetetrahydrofolate + Reduced electron-transferring flavoprotein (R00611, EC 1.5.8.3). Catalysed by sarcosine dehydrogenase: SARDH (103082579).

## Further reactions
* L-Cystathionine => L-Cysteine. L-Cystathionine + H2O <=> L-Cysteine + Ammonia + 2-Oxobutanoate (R01001, EC 4.4.1.1). Catalysed by cystathionine gamma-lyase: CTH (103076358).
* 5-Methyltetrahydrofolate <=> Tetrahydrofolate. 5-Methyltetrahydrofolate + L-Homocysteine <=> Tetrahydrofolate + L-Methionine (R00946, EC 2.1.1.13). Catalysed by 5-methyltetrahydrofolate--homocysteine methyltransferase: MTR (103079760).
* Tetrahydrofolate <=> 5,10-Methylenetetrahydrofolate. [Protein]-S8-aminomethyldihydrolipoyllysine + Tetrahydrofolate <=> Dihydrolipoylprotein + 5,10-Methylenetetrahydrofolate + Ammonia (R04125, EC 2.1.2.10). Catalysed by glycine cleavage system T protein (aminomethyltransferase): AMT (103075868).
* 5,10-Methylenetetrahydrofolate => 5-Methyltetrahydrofolate. 5-Methyltetrahydrofolate + NADP+ <=> 5,10-Methylenetetrahydrofolate + NADPH + H+ (R01224, EC 1.5.1.53). Catalysed by methylenetetrahydrofolate reductase (NADPH): MTHFR (103079236).
* 5,10-Methylenetetrahydrofolate <=> Dihydrofolate. dUMP + 5,10-Methylenetetrahydrofolate <=> Dihydrofolate + dTMP (R02101, EC 2.1.1.45). Catalysed by thymidylate synthase: TYMS (103071758).
* Dihydrofolate <=> Tetrahydrofolate. Tetrahydrofolate + NAD+ <=> Dihydrofolate + NADH + H+ (R00936, EC 1.5.1.3). Catalysed by dihydrofolate reductase: 103081819, DHFR (103085232).
* Dihydrofolate <=> Tetrahydrofolate. Tetrahydrofolate + NADP+ <=> Dihydrofolate + NADPH + H+ (R00939, EC 1.5.1.3). Catalysed by dihydrofolate reductase: 103081819, DHFR.
* 5,10-Methenyltetrahydrofolate => Folinic acid. Folinic acid <=> 5,10-Methenyltetrahydrofolate + H2O (R02300, EC 2.1.2.10). Catalysed by glycine cleavage system T protein (aminomethyltransferase): AMT.
* Folinic acid => 5,10-Methenyltetrahydrofolate. ATP + Folinic acid + H+ <=> ADP + Orthophosphate + 5,10-Methenyltetrahydrofolate (R02301, EC 6.3.3.2). Catalysed by 5-formyltetrahydrofolate cyclo-ligase: MTHFS (103075030).
* 5,10-Methenyltetrahydrofolate <=> 5-Formiminotetrahydrofolate. 5-Formiminotetrahydrofolate + H+ <=> 5,10-Methenyltetrahydrofolate + Ammonia (R02302, EC 4.3.1.4). Catalysed by glutamate formiminotransferase / formiminotetrahydrofolate cyclodeaminase: FTCD (103077712).
* 5-Formiminotetrahydrofolate <=> Tetrahydrofolate. 5-Formiminotetrahydrofolate + L-Glutamate <=> Tetrahydrofolate + N-Formimino-L-glutamate (R02287, EC 2.1.2.5). Catalysed by glutamate formiminotransferase / formiminotetrahydrofolate cyclodeaminase: FTCD.
* 5,10-Methenyltetrahydrofolate => Tetrahydrofolate. 5'-Phosphoribosylglycinamide + 5,10-Methenyltetrahydrofolate + H2O <=> 5'-Phosphoribosyl-N-formylglycinamide + Tetrahydrofolate (R04326, EC 2.1.2.2). Catalysed by phosphoribosylamine--glycine ligase / phosphoribosylglycinamide formyltransferase / phosphoribosylformylglycinamidine cyclo-ligase: GART (103080650).
* Folinic acid => Tetrahydrofolate. Folinic acid + L-Glutamate <=> Tetrahydrofolate + N-Formyl-L-glutamate (R03189, EC 2.1.2.5). Catalysed by glutamate formiminotransferase / formiminotetrahydrofolate cyclodeaminase: FTCD.
* 10-Formyltetrahydrofolate => Tetrahydrofolate. 10-Formyltetrahydrofolate + NADP+ + H2O <=> Tetrahydrofolate + CO2 + NADPH + H+ (R00941, EC 1.5.1.6). Catalysed by formyltetrahydrofolate dehydrogenase: ALDH1L2 (103079904), ALDH1L1 (103083157).
* 10-Formyltetrahydrofolate <=> Tetrahydrofolate. 10-Formyltetrahydrofolate + 5'-Phosphoribosylglycinamide <=> Tetrahydrofolate + 5'-Phosphoribosyl-N-formylglycinamide (R04325, EC 2.1.2.2). Catalysed by phosphoribosylamine--glycine ligase / phosphoribosylglycinamide formyltransferase / phosphoribosylformylglycinamidine cyclo-ligase: GART.
* 10-Formyltetrahydrofolate <=> Tetrahydrofolate. 10-Formyltetrahydrofolate + 1-(5'-Phosphoribosyl)-5-amino-4-imidazolecarboxamide <=> Tetrahydrofolate + 1-(5'-Phosphoribosyl)-5-formamido-4-imidazolecarboxamide (R04560, EC 2.1.2.3). Catalysed by phosphoribosylaminoimidazolecarboxamide formyltransferase / IMP cyclohydrolase: ATIC (103084513).
* Glycine + S-Adenosyl-L-methionine => Sarcosine + S-Adenosyl-L-homocysteine. S-Adenosyl-L-methionine + Glycine <=> S-Adenosyl-L-homocysteine + Sarcosine (R00367, EC 2.1.1.20). Catalysed by glycine N-methyltransferase: GNMT (103077097).
* L-Homocysteine => L-Methionine. S-Methyl-L-methionine + L-Homocysteine <=> 2 L-Methionine (R11063, EC 2.1.1.10). Catalysed by homocysteine S-methyltransferase: BHMT2 (103081033).
* Folate => Tetrahydrofolate. Tetrahydrofolate + 2 NAD+ <=> Folate + 2 NADH + 2 H+ (R00937, EC 1.5.1.3). Catalysed by dihydrofolate reductase: 103081819, DHFR.
* Folate => Tetrahydrofolate. Tetrahydrofolate + 2 NADP+ <=> Folate + 2 NADPH + 2 H+ (R00940, EC 1.5.1.3). Catalysed by dihydrofolate reductase: 103081819, DHFR.
* Folate <=> Dihydrofolate. Dihydrofolate + NAD+ <=> Folate + NADH + H+ (R02235, EC 1.5.1.3). Catalysed by dihydrofolate reductase: 103081819, DHFR.
* Folate <=> Dihydrofolate. Dihydrofolate + NADP+ <=> Folate + NADPH + H+ (R02236, EC 1.5.1.3). Catalysed by dihydrofolate reductase: 103081819, DHFR.

## Other genes on the map
* GLDC (103077978): glycine dehydrogenase (decarboxylating), mitochondrial [K00281; EC 1.4.4.2]
* DLD (103072028): dihydrolipoyl dehydrogenase, mitochondrial isoform X1 [K00382; EC 1.8.1.4]
* 103069940: glycine cleavage system H protein [K02437]
* 103079520: glycine cleavage system H protein [K02437]

The pathway described above: One carbon pool by folate - Lipotes vexillifer (Yangtze River dolphin)
KEGG pathway lve00670
Class: Metabolism > Metabolism of cofactors and vitamins

## Modules complete in this genome
* Methionine degradation (M00035)
* C1-unit interconversion, eukaryotes (M00141)
* Cysteine biosynthesis, homocysteine + serine => cysteine (M00338)
* Betaine biosynthesis, choline => betaine (M00555)
* Glycine cleavage system (M00621)
* Betaine metabolism, animals, betaine => glycine (M00974)
